Galactose metabolism in Entamoeba invadens

Class: Carbohydrate metabolism. Proteins placed by automatic annotation (unreviewed entries).

Member: UDP-glucose 4-epimerase (EC 5.1.3.2). Genes: S0AYR0, S0B2F7, S0B5M1, S0B7L3, S0B8R0
  UDP-alpha-D-glucose = UDP-alpha-D-galactose [RHEA:22168]
